L-fucose degradation in Coprobacter secundus subsp. similis

Class: Carbohydrate degradation. Proteins placed by automatic annotation (unreviewed entries).

Sub-pathway: L-lactaldehyde and glycerone phosphate from L-fucose
Step 1 of 3: L-fucose isomerase (EC 5.3.1.25). Genes: fucI_1 (Cop2CBH44_14930, A0A7G1HUC1), fucI_2 (Cop2CBH44_30610, A0A7G1I2X6)
  L-fucose = L-fuculose [RHEA:17233]
